Organism: Alkalibacillus haloalkaliphilus. Proteins placed by automatic annotation (unreviewed entries).

Sub-pathway: heme O from protoheme
Step 1 of 1: heme o synthase (EC 2.5.1.141). Genes: ctaB (AHA02nite_05460, A0A511W0Z6)
  heme b + (2E,6E)-farnesyl diphosphate + H2O = Fe(II)-heme o + diphosphate [RHEA:28070]

Pathway: heme O biosynthesis (porphyrin-containing compound metabolism) in Alkalibacillus haloalkaliphilus.
